Organism: Calamus simplicifolius
Source: MapMan bin assignment (PLAZA 5.0)

Genes assigned to this bin (13):
CALSI_Maker00005373, CALSI_Maker00006386, CALSI_Maker00015313, CALSI_Maker00020694, CALSI_Maker00023296, CALSI_Maker00024475, CALSI_Maker00025841, CALSI_Maker00026031, CALSI_Maker00027661, CALSI_Maker00030857, CALSI_Maker00040450, CALSI_Maker00043452, CALSI_Maker00047243

MapMan bin: Protein biosynthesis > ribosome biogenesis > small ribosomal subunit (SSU) > SSU proteome > component RPS26
Identifier: 17.1.3.1.27
Parent bin: Protein biosynthesis > ribosome biogenesis > small ribosomal subunit (SSU) > SSU proteome
